Organism: Stomoxys calcitrans. Proteins placed by automatic annotation (unreviewed entries).

Member: thymidylate synthase (EC 2.1.1.45). Genes: 106085686 (A0A1I8PI81)
  dUMP + (6R)-5,10-methylene-5,6,7,8-tetrahydrofolate = 7,8-dihydrofolate + dTMP [RHEA:12104]

Pathway: dTTP biosynthesis (pyrimidine metabolism) in Stomoxys calcitrans.
